Protein homeostasis > proteolysis > metallopeptidase activities > FtsH endopeptidase activities
Zostera marina, MapMan bin assignment (PLAZA 5.0)

Identifier: 19.4.5.8
Parent bin: Protein homeostasis > proteolysis > metallopeptidase activities
Child terms with annotated genes: Protein homeostasis > proteolysis > metallopeptidase activities > FtsH endopeptidase activities > FtsH mitochondrial protease complexes (5); Protein homeostasis > proteolysis > metallopeptidase activities > FtsH endopeptidase activities > FtsH plastidial protease complexes (5)

Protein homeostasis > proteolysis > metallopeptidase activities > FtsH endopeptidase activities > FtsH mitochondrial protease complexes (5):
Zosma05g06630 Zosma04g17750 Zosma01g25390 Zosma02g06930 Zosma05g25510

Protein homeostasis > proteolysis > metallopeptidase activities > FtsH endopeptidase activities > FtsH plastidial protease complexes (5):
Zosma03g20120, Zosma03g30160, Zosma04g25210, Zosma05g28010, Zosma07g00350
